Phytohormone action > ethylene > perception and signal transduction > receptor regulatory factor (RTE/RTH)
Oropetium thomaeum, MapMan bin assignment (PLAZA 5.0)

Identifier: 11.5.2.2
Parent bin: Phytohormone action > ethylene > perception and signal transduction

Genes assigned to this bin (3):
- Ot_Chr3_g25767
- Ot_Chr5_g03688
- Ot_Chr4_g07881
